D-Amino acid metabolism - Carnobacterium divergens
KEGG pathway cdj00470
Organism: Carnobacterium divergens (Prokaryotes > Bacteria > Bacilli > Carnobacterium)
The steps and any description are KEGG's general ones. This genome's genes are matched to them by orthology.
Class: Metabolism > Metabolism of other amino acids

Reactions:
D-Ornithine <=> 5-Amino-2-oxopentanoic acid. D-Ornithine + 2-Oxo acid <=> 5-Amino-2-oxopentanoic acid + D-Amino acid (R02459, EC 2.6.1.21). Catalysed by D-alanine transaminase: BFC22_05550.
D-Arginine <=> 5-Guanidino-2-oxopentanoate. D-Arginine + 2-Oxo acid <=> 5-Guanidino-2-oxopentanoate + D-Amino acid (R02924, EC 2.6.1.21). Catalysed by D-alanine transaminase: BFC22_05550.
L-Alanine <=> D-Alanine (R00401, EC 5.1.1.1). Catalysed by alanine racemase: BFC22_03260.
D-Alanine <=> Pyruvate. D-Alanine + 2-Oxoglutarate <=> Pyruvate + D-Glutamate (R01148, EC 2.6.1.21). Catalysed by D-alanine transaminase: BFC22_05550.
D-Alanine => D-Alanyl-D-alanine. ATP + 2 D-Alanine <=> ADP + Orthophosphate + D-Alanyl-D-alanine (R01150, EC 6.3.2.4). Catalysed by D-alanine-D-alanine ligase: BFC22_03235.
D-Alanine <=> Pyruvate. D-Amino acid + Pyruvate <=> 2-Oxo acid + D-Alanine (R01344, EC 2.6.1.21). Catalysed by D-alanine transaminase: BFC22_05550.
D-Alanine => O-D-Alanyl-poly(ribitol phosphate). ATP + D-Alanine + Poly(ribitol phosphate) <=> AMP + Diphosphate + O-D-Alanyl-poly(ribitol phosphate) (R02718, EC 6.1.1.13). Catalysed by D-alanine--poly(phosphoribitol) ligase subunit 1: BFC22_09915; D-alanine--poly(phosphoribitol) ligase subunit 2: BFC22_09905.
D-Glutamine => D-Glutamate. D-Glutamine + H2O <=> D-Glutamate + Ammonia (R01579, EC 3.5.1.2). Catalysed by phosphoribosylformylglycinamidine synthase subunit PurQ / glutaminase: BFC22_04715.
D-Glutamate => UDP-N-acetylmuramoyl-L-alanyl-D-glutamate. ATP + UDP-N-acetylmuramoyl-L-alanine + D-Glutamate <=> ADP + Orthophosphate + UDP-N-acetylmuramoyl-L-alanyl-D-glutamate (R02783, EC 6.3.2.9). Catalysed by UDP-N-acetylmuramoylalanine--D-glutamate ligase: murD (BFC22_09080).
L-Glutamate <=> D-Glutamate (R00260, EC 5.1.1.3). Catalysed by glutamate racemase: BFC22_09855.
D-Phenylalanine <=> Phenylpyruvate. D-Phenylalanine + 2-Oxoglutarate <=> Phenylpyruvate + D-Glutamate (R01582, EC 2.6.1.21). Catalysed by D-alanine transaminase: BFC22_05550.
LL-2,6-Diaminoheptanedioate <=> meso-2,6-Diaminoheptanedioate (R02735, EC 5.1.1.7). Catalysed by diaminopimelate epimerase: BFC22_09025.
meso-2,6-Diaminoheptanedioate => L-Lysine. meso-2,6-Diaminoheptanedioate <=> L-Lysine + CO2 (R00451, EC 4.1.1.20). Catalysed by diaminopimelate decarboxylase: BFC22_07855.
D-Lysine => 6-Amino-2-oxohexanoate. D-Lysine + 2-Oxo acid <=> 6-Amino-2-oxohexanoate + D-Amino acid (R02851, EC 2.6.1.21). Catalysed by D-alanine transaminase: BFC22_05550.
